Organism: Clostridium vincentii. Proteins placed by automatic annotation (unreviewed entries).

Sub-pathway: L-seryl-tRNA(Sec) from L-serine and tRNA(Sec)
Step 1 of 1: serine--tRNA ligase (EC 6.1.1.11). Genes: serS (CLVI_23900, A0A2T0BCI4)
  tRNA(Sec) + L-serine + ATP = L-seryl-tRNA(Sec) + AMP + diphosphate + H(+) [RHEA:42580]
  tRNA(Ser) + L-serine + ATP = L-seryl-tRNA(Ser) + AMP + diphosphate + H(+) [RHEA:12292]

Pathway: selenocysteinyl-tRNA(Sec) biosynthesis (aminoacyl-trna biosynthesis) in Clostridium vincentii.
